L-phenylalanine biosynthesis in Belliella buryatensis

Class: Amino-acid biosynthesis. Proteins placed by automatic annotation (unreviewed entries).

Sub-pathway: phenylpyruvate from prephenate
Step 1 of 1: prephenate dehydratase (EC 4.2.1.51). Genes: SAMN06295967_11632 (A0A239GIT5)
  prephenate + H(+) = 3-phenylpyruvate + CO2 + H2O [RHEA:21648]
